Organism: Gracilibacillus thailandensis. Proteins placed by automatic annotation (unreviewed entries).

Sub-pathway: L-valine from pyruvate
Step 1 of 4: acetolactate synthase (EC 2.2.1.6). Genes: ilvN (GH885_04320, A0A6N7QU37), ilvB (GH885_04315, A0A6N7QWQ6)
  2 pyruvate + H(+) = (2S)-2-acetolactate + CO2 [RHEA:25249]
Step 2 of 4: ketol-acid reductoisomerase (NADP(+)) (EC 1.1.1.86); ketol-acid reductoisomerase [NAD(P)(+)] (EC 1.1.1.383). Genes: ilvC (GH885_04325, A0A6N7QVK7)
  (2R)-2,3-dihydroxy-3-methylbutanoate + NADP(+) = (2S)-2-acetolactate + NADPH + H(+) [RHEA:22068]
  (2R,3R)-2,3-dihydroxy-3-methylpentanoate + NADP(+) = (S)-2-ethyl-2-hydroxy-3-oxobutanoate + NADPH + H(+) [RHEA:13493]
Step 3 of 4: dihydroxy-acid dehydratase (EC 4.2.1.9). Genes: ilvD (GH885_14755, A0A6N7R2B1), ilvD (GH885_18300, A0A6N7R4U6)
  (2R)-2,3-dihydroxy-3-methylbutanoate = 3-methyl-2-oxobutanoate + H2O [RHEA:24809]
  (2R,3R)-2,3-dihydroxy-3-methylpentanoate = (S)-3-methyl-2-oxopentanoate + H2O [RHEA:27694]
Step 4 of 4: branched-chain-amino-acid transaminase (EC 2.6.1.42). Genes: GH885_09240 (A0A6N7QWP1)
  L-isoleucine + 2-oxoglutarate = (S)-3-methyl-2-oxopentanoate + L-glutamate [RHEA:24801]
  L-valine + 2-oxoglutarate = 3-methyl-2-oxobutanoate + L-glutamate [RHEA:24813]
  L-leucine + 2-oxoglutarate = 4-methyl-2-oxopentanoate + L-glutamate [RHEA:18321]

Pathway: L-valine biosynthesis (amino-acid biosynthesis) in Gracilibacillus thailandensis.
